One subsystem of EMBL GEMs Pseudaminobacter manganicus JH 7, a genome-scale metabolic model of Pseudaminobacter manganicus JH 7: 7 reactions and 8 genes.
The model file names no subsystems; reactions are grouped by the subsystem or pathway that their identifiers have in BiGG, VMH, KEGG or MetaCyc, so a group may be only a fragment of its pathway.

- Allantoin + H2O → Allantoate + H+ in the cytosol. Allantoinase (EC 3.5.2.5), encoded by WP_080920223.1 or WP_080920436.1.
- ATP + CO2 + Ammonium ⇌ ADP + Carbamoyl phosphate + 2 H+ in the cytosol. Carbamate kinase (EC 2.7.2.2), encoded by WP_080921732.1.
- CO2 + 5,10-Methylenetetrahydrofolate + NADH + Ammonium → Glycine + NAD+ + 5,6,7,8-Tetrahydrofolate in the cytosol. GLYCL 2 (EC 2.1.2.10), encoded by WP_080919365.1 or WP_080920922.1 or WP_080921399.1.
- CO2 + H2O ⇌ Carbonic acid in the cytosol. Carboxylic acid dissociation, encoded by WP_080920646.1.
- Menaquinol 8 [cytosol] + Nitrate [periplasm] → Menaquinone 8 [cytosol] + H2O [periplasm] + Nitrite [periplasm]. Nitrate reductase (Menaquinol-8) (periplasm) (EC 1.7.99.4), no gene assigned.
- 3 Menaquinol 8 [cytosol] + 2 H+ [periplasm] + Nitrite [periplasm] → 3 Menaquinone 8 [cytosol] + 2 H2O [periplasm] + Ammonium [periplasm]. Nitrite Reductase (Menaquinole-8, periplasm), no gene assigned.
- 2 H+ + H2O + (-)-Ureidoglycolate → CO2 + Glyoxylate + 2 Ammonium in the cytosol. Ureidoglycolate hydrolase (EC 3.5.3.19), encoded by WP_080920437.1.

Subsystem: Nitrogen metabolism